Organism: Musa acuminata
Source: MapMan bin assignment (PLAZA 5.0)

Genes assigned to this bin (72):
Ma00_g03370 Ma01_g00230 Ma01_g01340 Ma01_g06890 Ma01_g07070 Ma01_g18790 Ma01_g20990 Ma02_g00730 Ma02_g02740 Ma02_g07200 Ma02_g10700 Ma02_g14480 Ma02_g19090 Ma03_g03260 Ma03_g06490 Ma03_g07040 Ma03_g19200 Ma03_g19220 Ma03_g21580 Ma03_g29560 Ma03_g32100 Ma04_g12920 Ma04_g24240 Ma04_g24820 Ma04_g27420
Ma04_g27620 Ma04_g29460 Ma04_g35060 Ma04_g38080 Ma05_g02460 Ma05_g10910 Ma05_g10990 Ma05_g19690 Ma06_g04580 Ma06_g08880 Ma06_g10060 Ma06_g15660 Ma06_g17530 Ma06_g17560 Ma06_g19330 Ma06_g19950 Ma06_g31010 Ma06_g32130 Ma06_g33740 Ma07_g01170 Ma07_g07880 Ma07_g10490 Ma07_g20240 Ma07_g23090 Ma08_g04850
Ma08_g04860 Ma08_g06160 Ma08_g14180 Ma08_g19870 Ma08_g28530 Ma09_g02800 Ma09_g05220 Ma09_g11000 Ma09_g14290 Ma09_g20070 Ma09_g23070 Ma09_g28120 Ma10_g02620 Ma10_g04580 Ma10_g12850 Ma10_g12920 Ma10_g14760 Ma10_g28790 Ma10_g29270 Ma11_g02890 Ma11_g15230 Ma11_g17410

MapMan bin: Protein homeostasis > ubiquitin-proteasome system > ubiquitin-fold protein conjugation > Cullin-based ubiquitylation complexes > SKP1-CUL1-FBX (SCF) E3 ubiquitin ligase complexes > F-BOX substrate adaptor activities > substrate adaptor (FBX)
Identifier: 19.2.2.8.1.4.3
Parent bin: Protein homeostasis > ubiquitin-proteasome system > ubiquitin-fold protein conjugation > Cullin-based ubiquitylation complexes > SKP1-CUL1-FBX (SCF) E3 ubiquitin ligase complexes > F-BOX substrate adaptor activities
